Dioxin degradation - Thermus scotoductus
KEGG pathway tsc00621
Organism: Thermus scotoductus (Prokaryotes > Bacteria > Deinococcota > Thermus)
Projected from a reference pathway through KEGG orthologs, so not all of it need apply to this organism.
Class: Metabolism > Xenobiotics biodegradation and metabolism

Dioxins and dioxin-like compounds, including PCDDs, PCDFs and PCBs, are persistent organic pollutants (POPs) that are resistant to environmental degradation. However, POPs can be degraded by certain microorganisms with acquisition of a novel set of enzymes, such as biphenyl degradation by Paraburkholderia xenovorans LB400 involving four novel enzymes encoded in operon-like structures. DDT, another POP, and carbazol are also known to be degraded in similar pathways.

Reactions
- 2-Hydroxy-2,4-pentadienoate => 4-Hydroxy-2-oxopentanoate. 2-Hydroxy-2,4-pentadienoate + H2O <=> 4-Hydroxy-2-oxopentanoate (R02601, EC 4.2.1.80). Catalysed by 2-keto-4-pentenoate hydratase: TSC_c11610.
- 4-Hydroxy-2-oxopentanoate => Pyruvate + Acetaldehyde. Acetaldehyde + Pyruvate <=> 4-Hydroxy-2-oxopentanoate (R00750, EC 4.1.3.39). Catalysed by 4-hydroxy 2-oxovalerate aldolase: dmpG (TSC_c11570).
- Acetaldehyde => Acetyl-CoA. Acetaldehyde + CoA + NAD+ <=> Acetyl-CoA + NADH + H+ (R00228, EC 1.2.1.10). Catalysed by acetaldehyde dehydrogenase: TSC_c11560.
- 2-Hydroxymuconate <=> gamma-Oxalocrotonate (R03966, EC 5.3.2.6). Catalysed by 4-oxalocrotonate tautomerase: TSC_c11580.
